Fatty acid beta-oxidation in Caulobacter radicis

Class: Lipid metabolism. Proteins placed by automatic annotation (unreviewed entries).

Member: long-chain-acyl-CoA dehydrogenase (EC 1.3.8.8); medium-chain acyl-CoA dehydrogenase (EC 1.3.8.7). Genes: DDF65_02375 (A0A2T9JVQ3), fadE (DDF65_01145, A0A2T9JYH9)
  a long-chain 2,3-saturated fatty acyl-CoA + oxidized [electron-transfer flavoprotein] + H(+) = a long-chain (2E)-enoyl-CoA + reduced [electron-transfer flavoprotein] [RHEA:17721]
  a medium-chain 2,3-saturated fatty acyl-CoA + oxidized [electron-transfer flavoprotein] + H(+) = a medium-chain (2E)-enoyl-CoA + reduced [electron-transfer flavoprotein] [RHEA:14477]
Member: 3-hydroxyacyl-CoA dehydrogenase (EC 1.1.1.35). Genes: DDF65_17960 (A0A2T9J5Z7), DDF65_01350 (A0A2T9JYB1)
  a (3S)-3-hydroxyacyl-CoA + NAD(+) = a 3-oxoacyl-CoA + NADH + H(+) [RHEA:22432]
Other members. Genes: DDF65_18745 (A0A2T9J3P9)
